CoA synthesis in Campylobacter subantarcticus LMG 24377
Subsystem of AGORA2 Campylobacter subantarcticus LMG 24377, a genome-scale metabolic model of Campylobacter subantarcticus LMG 24377, version 2.01. It holds 10 reactions and 8 genes.

1. acyl-carrier protein synthase (ACPS1), EC 2.7.8.7
   apoprotein + Coenzyme A => acyl carrier protein + proton + adenosine 3,5-bismonophosphate(4-)  (cytosol)
   Genes: CSUB8523_RS01405
   MetaNetX MNXR81542

2. 3-methyl-2-oxobutanoate hydroxymethyltransferase (MOHMT), EC 2.1.2.11
   3-methyl-2-oxobutanoate + Water + 5,10-Methylenetetrahydrofolate => 2-Dehydropantoate + 5,6,7,8-Tetrahydrofolate  (cytosol)
   Genes: CSUB8523_RS08375
   MetaNetX MNXR3626

3. 2 dehydropantoate 2 reductase (DPRr), EC 1.1.1.169
   2-Dehydropantoate + proton + Nicotinamide adenine dinucleotide phosphate - reduced <=> Nicotinamide adenine dinucleotide phosphate + (R)-Pantoate  (cytosol)
   Genes: CSUB8523_RS06130
   MetaNetX MNXR1788

4. pantothenate synthase (PANTS), EC 6.3.2.1
   beta-alanine + ATP + (R)-Pantoate => AMP + proton + (R)-Pantothenate + Diphosphate  (cytosol)
   Genes: CSUB8523_RS08370
   MetaNetX MNXR4088

5. Pantothenate Kinase (PNTK), EC 2.7.1.33
   ATP + (R)-Pantothenate => D-4-Phosphopantothenate + ADP + proton  (cytosol)
   Genes: CSUB8523_RS02510
   Rhea 16376; KEGG R03018; MetaNetX MNXR103050

6. Phosphopantothenate-Cysteine Ligase (PPNCL3), EC 6.3.2.-, 6.3.2.5
   D-4-Phosphopantothenate + ATP + L-cysteine => N-((R)-4-Phosphopantothenoyl)-L-cysteine + AMP + proton + Diphosphate  (cytosol)
   Genes: CSUB8523_RS06290
   Rhea 25159; KEGG R04230; MetaNetX MNXR103120

7. Phosphopantothenoylcysteine Decarboxylase (PPCDC), EC 4.1.1.36
   N-((R)-4-Phosphopantothenoyl)-L-cysteine + proton => Carbon dioxide + Pantetheine 4-phosphate  (cytosol)
   Genes: CSUB8523_RS06290 and CSUB8523_RS06290
   Rhea 16796; KEGG R03269; MetaNetX MNXR103098

8. Phosphopantetheine Adenylyltransferase (Ec 2.7.7.3) (PTPAT)
   ATP + proton + Pantetheine 4-phosphate => Dephospho-CoA + Diphosphate  (cytosol)
   Genes: CSUB8523_RS04400
   MetaNetX MNXR4514

9. Dephospho Coenzyme A Kinase (DPCOAK), EC 2.7.1.24
   ATP + Dephospho-CoA => ADP + Coenzyme A + proton  (cytosol)
   Genes: CSUB8523_RS00285
   Rhea 18248; KEGG R00130; MetaNetX MNXR97762

10. (R)-4-Phosphopantothenate:L-Cysteine Ligase Ec:6.3.2.5 (r0671)
   D-4-Phosphopantothenate + CTP + L-cysteine => N-((R)-4-Phosphopantothenoyl)-L-cysteine + CMP + proton + Diphosphate  (cytosol)
   Genes: CSUB8523_RS06290
   MetaNetX MNXR4400

Genes: CSUB8523_RS01405, CSUB8523_RS00285, CSUB8523_RS06130, CSUB8523_RS08375, CSUB8523_RS08370, CSUB8523_RS02510, CSUB8523_RS06290, CSUB8523_RS04400